Lipoprotein biosynthesis (signal peptide cleavage) in Castellaniella defragrans 65Phen

Class: Protein modification. Proteins placed by automatic annotation (unreviewed entries).

Other members. Genes: lspA (BN940_11376, W8WYS9)
